A KEGG organism pathway
Organism: Equus caballus (horse) (Eukaryotes > Animals > Mammals > Perissodactyla)
Genes are placed on KEGG's reference pathway by orthology. The organism may not use every step.

[Interactions and regulation (reference wiring, genes placed by orthology)]
- SUGT1 activates NOD1.
- NOD1 activates ATG16L1 and RIPK2.
- ATG16L1 binds ATG5 and ATG12.
- ATG16L1 activates GABARAPL1 group (GABARAPL1, GABARAPL2, GABARAP, MAP1LC3C, MAP1LC3A, MAP1LC3B, 100060547 [MAP1LC], 102147898 [MAP1LC], 102150519 [MAP1LC]).
- ATG12 activates GABARAPL1 group.
- ATG5 binds ATG12.
- ATG5 activates GABARAPL1 group.
- RIPK2 activates IKBKG.
- IKBKG binds CHUK/IKBKB.
- CHUK/IKBKB phosphorylates NFKBIA/NFKBIB.
- NFKBIA/NFKBIB dissociates from NFKB1/RELA.
- NFKB1/RELA activates IL1B/LOC111768185, IL18, IL6, TNF, CXCL8, CXCL1/CXCL2/MIP-2BETA, CCL2, CCL5 and ECATH-2 group (ECATH-2, ECATH-3, LOC100064172, LOC111768487).
- RIPK2 activates TAB1/TAB2/TAB3 and TRAF3.
- TRAF3 activates IKBKE.
- IKBKE binds TBK1 and TANK.
- IKBKE activates IRF3/IRF7 by phosphorylation.
- IRF3/IRF7 activates IFNA1 group (IFNA1, IFND1, IFND2, IFNB1, IFN-ALPHA2, LOC100052921, LOC100053110, LOC100053210, LOC100064468, LOC100064551, LOC100064612, LOC100629885, LOC100629951, LOC100052658, LOC100147174).
- TAB1/TAB2/TAB3 binds MAP3K7.
- MAP3K7 activates CHUK/IKBKB, MAPK1/MAPK3, MAPK8/MAPK10/MAPK9 and MAPK12 group (MAPK12, MAPK11, MAPK14, MAPK13) by phosphorylation.
- MAPK1/MAPK3 activates JUN by phosphorylation.
- JUN activates IL1B/LOC111768185, IL18, IL6, TNF, CXCL8, CXCL1/CXCL2/MIP-2BETA, CCL2, CCL5 and ECATH-2 group.
- MAPK12 group activates JUN by phosphorylation.
- MAPK8/MAPK10/MAPK9 activates JUN by phosphorylation.
- SHARPIN/RBCK1/100071666 [SHARPIN] activates RIPK2 by ubiquitination.
- XIAP activates RIPK2 by ubiquitination.
- BIRC2/BIRC3 activates RIPK2 by ubiquitination.
- CARD6 activates RIPK2.
- TRIP6 activates RIPK2.
- CARD9 activates RIPK2.
- TRAF2/TRAF5/TRAF6 activates RIPK2.
- TNFAIP3 activates RIPK2.
- NOD2 activates MAVS.
- MAVS activates TRAF3.
- ERBIN inhibits NOD2.
- NOD2 activates RIPK2, ATG12, ATG5 and ATG16L1.
- NLRX1 inhibits MAVS.
- ATP activates P2RX7.
- CTSB activates NLRP3.
- NLRP3 binds PYCARD.
- PYCARD binds CASP1.
- BCL2 inhibits NLRP1.
- NLRP1 binds PYCARD.
- PYCARD activates CASP1.
- BCL2L1 inhibits NLRP1.
- NOD2 activates NLRP1.
- IRF9 binds STAT1/STAT2.
- Calcium cation activates CASR/GPRC6A.
- CASR/GPRC6A activates PLCB4 group (PLCB4, PLCB1, PLCB3, PLCB2).
- PLCB4 group activates D-myo-Inositol 1,4,5-trisphosphate.
- D-myo-Inositol 1,4,5-trisphosphate activates ITPR1/ITPR2/ITPR3.
- ITPR1/ITPR2/ITPR3 activates Calcium cation.
- Calcium cation activates NLRP3.
- RNASEL activates DHX33.
- DHX33 binds MAVS.
- MAVS activates NLRP3 by binding.
- MAVS binds MFN1/MFN2.
- NEK7 activates NLRP3.
- BRCC3 activates NLRP3.
- GPSM3 inhibits NLRP3.
- CASP8 activates CASP1.
- CASP8 binds FADD.
- CASP12 inhibits CASP1.
- CASP4/100069322 [CASP4] activates GSDMD.
- GSDMD activates NLRP3.
- TLR4/111771935 [TLR4] activates TICAM1 and MYD88.
- TICAM1 activates IRF3/IRF7.
- MYD88 activates IRAK4.
- IRAK4 binds TRAF6.
- IRAK4 activates IKBKG.
- NFKBIA/NFKBIB activates NFKB1/RELA by dissociation.
- NFKB1/RELA activates NLRP3.
- TRAF6 binds IKBKG.
- IFNA1 group activates IFNAR1/IFNAR2.
- IFNAR1/IFNAR2 activates JAK1 and TYK2.
- JAK1 binds TYK2.
- JAK1 activates STAT1/STAT2.
- NAMPT activates CYBB.
- CYBB binds CYBA.
- L-Homocysteine activates CYBB.
- RIPK1/RIPK3 activates DNM1L.
- TXNIP binds TXN/TXN2.
- TXNIP activates NLRP3.
- SUGT1 activates NLRP3.
- SUGT1 binds HSP90AA1/HSP90AB1.
- HSP90AA1/HSP90AB1 binds NLRP3.
- NLRP6 binds PYCARD.
- Nitric oxide inhibits NLRP3.
- MEFV binds PSTPIP1.
- MEFV inhibits PYCARD.
- NAIP activates NLRC4.
- NLRC4 binds PYCARD.
- NLRP7 binds PYCARD.
- NLRP12 binds PYCARD.
- CASP1 activates IL1B/LOC111768185, IL18 and GSDMD.
- NLRP12 inhibits NFKB1/RELA.
- RHOA activates PKN1/PKN2.
- MNDA/100056988 [IFI16] inhibits AIM2.
- AIM2 binds PYCARD.
- TP53BP1 inhibits AIM2.
- PRKCD activates NLRC4 by phosphorylation.
- MNDA/100056988 [IFI16] activates STING1.
- STING1 activates TBK1.
- TBK1 activates IRF3/IRF7 and NFKB1/RELA.
- NFKB1/RELA activates IFNA1 group.
- The complex of PKN1/PKN2 + YWHAE inhibits MEFV by phosphorylation.
- MEFV binds PYCARD.
- MNDA/100056988 [IFI16] binds PYCARD.
- PSTPIP1 activates MEFV.

[Genes]
- TXN (100033827): thioredoxin [K03671]
- TNF (100033834): tumor necrosis factor [K03156]
- HSP90AA1 (100033837): heat shock protein HSP 90-alpha [K04079]
- CASP1 (100033888): caspase-1 [K01370; EC 3.4.22.36]
- CCL5 (100033925): C-C motif chemokine 5 precursor [K12499]
- ECATH-2 (100033946): myeloid cathelicidin 2 precursor [K13916]
- DEFB4B (100033989): beta-defensin 4B precursor [K21100]
- CASR (100034084): extracellular calcium-sensing receptor precursor [K04612]
- CXCL1 (100034121): chemokine (C-X-C motif) ligand 1 (melanoma growth stimulating activity, alpha) precursor [K05505]
- ECATH-3 (100034135): myeloid cathelicidin 3 precursor [K13916]
- CCL2 (100034136): C-C motif chemokine 2 precursor [K14624]
- OAS1 (100034147): 2'-5'-oligoadenylate synthase 1 [K14216; EC 2.7.7.84]
- HSP90AB1 (100034150): heat shock protein HSP 90-beta [K04079]
- IL6 (100034196): interleukin-6 precursor [K05405]
- IL18 (100034216): interleukin-18 precursor [K05482]
- IL1B (100034237): interleukin-1 beta [K04519]
- CXCL8 (100037400): interleukin-8 precursor [K10030]
- RNASEL (100048950): 2-5A-dependent ribonuclease [K01165]
- CYBA (100049843): cytochrome b-245 light chain isoform X1 [K08009]
- VDAC3 (100050036): voltage-dependent anion-selective channel protein 3 [K15041]
- CYBB (100050132): cytochrome b-245 heavy chain [K21421; EC 1.-.-.-]
- IKBKB (100050167): inhibitor of nuclear factor kappa-B kinase subunit beta isoform X1 [K07209; EC 2.7.11.10]
- PSTPIP1 (100050881): proline-serine-threonine phosphatase-interacting protein 1 isoform X4 [K12804]
- BCL2 (100050934): apoptosis regulator Bcl-2 isoform X1 [K02161]
- RIPK2 (100051086): receptor-interacting serine/threonine-protein kinase 2 isoform X2 [K08846; EC 2.7.11.1]
- TAB3 (100051087): TGF-beta-activated kinase 1 and MAP3K7-binding protein 3 isoform X1 [K12793]
- PRKCD (100051333): protein kinase C delta type isoform X1 [K06068; EC 2.7.11.13]
- TANK (100051339): TRAF family member-associated NF-kappa-B activator isoform X4 [K12650]
- PLCB4 (100051485): 1-phosphatidylinositol 4,5-bisphosphate phosphodiesterase beta-4 isoform X1 [K05858; EC 3.1.4.11]
- SUGT1 (100051549): protein SGT1 homolog [K12795]
- PLCB1 (100051558): 1-phosphatidylinositol 4,5-bisphosphate phosphodiesterase beta-1 isoform X1 [K05858; EC 3.1.4.11]
- IRF9 (100051589): interferon regulatory factor 9 isoform X1 [K04693]
- TBK1 (100051650): serine/threonine-protein kinase TBK1 [K05410; EC 2.7.11.10]
- ANTXR2 (100051770): anthrax toxin receptor 2 isoform X1 [K20909]
- MAPK8 (100051798): mitogen-activated protein kinase 8 isoform X1 [K04440; EC 2.7.11.24]
- GPSM3 (100051820): G-protein-signaling modulator 3 [K15838]
- GBP5 (100052023): guanylate-binding protein 5 [K20898]
- 100052081: guanylate-binding protein 1/3/4/7 [K20899]
- PKN2 (100052266): serine/threonine-protein kinase N2 [K23691; EC 2.7.11.13]
- TRAF6 (100052296): TNF receptor-associated factor 6 [K03175; EC 2.3.2.27]
- IL1B (100052414): interleukin-1 beta [K04519]
- IFNAR2 (100052489): interferon alpha/beta receptor 2 isoform X1 [K05131]
- STAT2 (100052513): signal transducer and activator of transcription 2 [K11221]
- IFNB1 (100052545): interferon beta precursor [K05415]
- MAPK10 (100052608): mitogen-activated protein kinase 10 isoform X1 [K04440; EC 2.7.11.24]
- LOC100052658 (100052658): interferon beta-like [K05415]
- ITPR1 (100052808): inositol 1,4,5-trisphosphate receptor type 1 isoform X1 [K04958]
- IFN-ALPHA2 (100052818): interferon alpha-2 precursor [K05414]
- LOC100052921 (100052921): interferon alpha-4 precursor [K05414]
- ITPR3 (100053019): inositol 1,4,5-trisphosphate receptor type 3 isoform X1 [K04960]
- IFNA1 (100053022): interferon alpha-1 precursor [K05414]
- CARD6 (100053107): LOW QUALITY PROTEIN: caspase recruitment domain-containing protein 6 [K12797]
- LOC100053110 (100053110): interferon alpha-4 [K05414]
- LOC100053210 (100053210): interferon alpha-2-like [K05414]
- RHOA (100053343): transforming protein RhoA [K04513]
- BCL2L1 (100053597): bcl-2-like protein 1 isoform X1 [K04570]
- GABARAPL1 (100053911): gamma-aminobutyric acid receptor-associated protein-like 1 isoform X2 [K08341]
- MYD88 (100053940): myeloid differentiation primary response protein MyD88 [K04729]
- JAK1 (100054008): tyrosine-protein kinase JAK1 isoform X1 [K11217; EC 2.7.10.2]
- RIPK3 (100054255): receptor-interacting serine/threonine-protein kinase 3 isoform X1 [K08847; EC 2.7.11.1]
- IRAK4 (100054848): interleukin-1 receptor-associated kinase 4 isoform X1 [K04733; EC 2.7.11.1]
- NLRP7 (100054965): NACHT, LRR and PYD domains-containing protein 7 [K20864]
- IRF7 (100055087): interferon regulatory factor 7 isoform X6 [K09447]
- TRAF3 (100055110): TNF receptor-associated factor 3 [K03174]
- TRAF5 (100055119): TNF receptor-associated factor 5 [K09849]
- GABARAPL2 (100055295): gamma-aminobutyric acid receptor-associated protein-like 2 [K08341]
- IKBKE (100055384): inhibitor of nuclear factor kappa-B kinase subunit epsilon isoform X4 [K07211; EC 2.7.11.10]
- PLCB3 (100055407): 1-phosphatidylinositol 4,5-bisphosphate phosphodiesterase beta-3 [K05858; EC 3.1.4.11]
- IRF3 (100055868): interferon regulatory factor 3 isoform X2 [K05411]
- MFN2 (100055966): mitofusin-2 [K06030; EC 3.6.5.-]
- MAPK12 (100056239): mitogen-activated protein kinase 12 [K04441; EC 2.7.11.24]
- MIP-2BETA (100056258): uncharacterized protein LOC100056258 precursor [K05505]
- MAPK11 (100056278): mitogen-activated protein kinase 11 isoform X1 [K04441; EC 2.7.11.24]
- TP53BP1 (100056322): TP53-binding protein 1 isoform X1 [K20915]
- TRPM2 (100056810): transient receptor potential cation channel subfamily M member 2 isoform X1 [K04977; EC 3.6.1.13]
- 100056988: gamma-interferon-inducible protein 16 [K20914]
- ERBIN (100057128): protein LAP2 [K12796]
- AIM2 (100057148): interferon-inducible protein AIM2 isoform X2 [K12966]
- PLCB2 (100057315): 1-phosphatidylinositol 4,5-bisphosphate phosphodiesterase beta-2 isoform X1 [K05858; EC 3.1.4.11]
- RELA (100057483): transcription factor p65 [K04735]
- MAPK1 (100057701): mitogen-activated protein kinase 1 isoform X2 [K04371; EC 2.7.11.24]
- MAPK9 (100057961): mitogen-activated protein kinase 9 isoform X1 [K04440; EC 2.7.11.24]
- NFKBIA (100058000): NF-kappa-B inhibitor alpha [K04734]
- RIPK1 (100058015): receptor-interacting serine/threonine-protein kinase 1 isoform X1 [K02861; EC 2.7.11.1]
- MFN1 (100058230): mitofusin-1 [K21356; EC 3.6.5.-]
- PANX1 (100058241): pannexin-1 isoform X1 [K03443]
- IKBKG (100058432): NF-kappa-B essential modulator [K07210]
- P2RX7 (100058464): P2X purinoceptor 7 [K05220]
- NOD2 (100059123): nucleotide-binding oligomerization domain-containing protein 2 isoform X1 [K10165]
- NAMPT (100059684): nicotinamide phosphoribosyltransferase isoform X1 [K03462; EC 2.4.2.12]
- YWHAE (100059962): 14-3-3 protein epsilon isoform X1 [K06630]
- TAB2 (100060433): TGF-beta-activated kinase 1 and MAP3K7-binding protein 2 isoform X1 [K04404]
- 100060547: microtubule-associated proteins 1A/1B light chain 3B [K10435]
- MAP1LC3C (100060830): LOW QUALITY PROTEIN: microtubule-associated proteins 1A/1B light chain 3C [K10435]
- XIAP (100060870): E3 ubiquitin-protein ligase XIAP isoform X1 [K04725; EC 2.3.2.27]
- CTSB (100060963): cathepsin B isoform X1 [K01363; EC 3.4.22.1]
- BIRC2 (100061273): baculoviral IAP repeat-containing protein 2 [K16060]
- ANTXR1 (100061334): anthrax toxin receptor 1 isoform X1 [K20909]
- NEK7 (100061722): serine/threonine-protein kinase Nek7 isoform X1 [K20876; EC 2.7.11.34]
- FADD (100061802): FAS-associated death domain protein [K02373]
- 100061885: guanylate-binding protein 1/3/4/7 [K20899]
- STING1 (100062046): stimulator of interferon genes protein isoform X2 [K12654]
- BRCC3 (100062237): lys-63-specific deubiquitinase BRCC36 isoform X1 [K11864; EC 3.4.19.-]
- TICAM1 (100062414): TIR domain-containing adapter molecule 1 [K05842]
- VDAC1 (100062974): voltage-dependent anion-selective channel protein 1 [K05862]
- NLRP12 (100063024): NACHT, LRR and PYD domains-containing protein 12 isoform X2 [K20865]
- TRPV2 (100063195): transient receptor potential cation channel subfamily V member 2 isoform X1 [K04971]
- PYCARD (100063252): apoptosis-associated speck-like protein containing a CARD [K12799]
- IFNAR1 (100063402): interferon alpha/beta receptor 1 [K05130]
- GSDMD (100063519): gasdermin-D [K20917]
- MAPK14 (100063532): mitogen-activated protein kinase 14 isoform X1 [K04441; EC 2.7.11.24]
- LOC100064172 (100064172): cathelicidin antimicrobial peptide [K13916]
- VDAC2 (100064276): voltage-dependent anion-selective channel protein 2 [K15040]
- NFKBIB (100064368): NF-kappa-B inhibitor beta isoform X1 [K02581]
- LOC100064468 (100064468): interferon alpha-2-like [K05414]
- LOC100064551 (100064551): interferon alpha-2-like [K05414]
- ITPR2 (100064557): inositol 1,4,5-trisphosphate receptor type 2 isoform X1 [K04959]
- LOC100064612 (100064612): interferon alpha-2-like [K05414]
- IFND1 (100064731): interferon delta 1 precursor [K05414]
- ATG16L1 (100064920): autophagy-related protein 16-1 isoform X1 [K17890]
- IFND2 (100064975): interferon-delta 2 precursor [K05414]
- SHARPIN (100065232): sharpin isoform X1 [K20894]
- MAP3K7 (100065841): mitogen-activated protein kinase kinase kinase 7 isoform X2 [K04427; EC 2.7.11.25]
- MAPK3 (100066173): mitogen-activated protein kinase 3 [K04371; EC 2.7.11.24]
- MAVS (100066212): mitochondrial antiviral-signaling protein isoform X2 [K12648]
- ATG5 (100066344): autophagy protein 5 isoform X2 [K08339]
- CASP8 (100066502): caspase-8 [K04398; EC 3.4.22.61]
- TLR4 (100066890): toll-like receptor 4 precursor [K10160]
- GPRC6A (100067090): G-protein coupled receptor family C group 6 member A [K04622]
- JUN (100067469): transcription factor AP-1 [K04448]
- NFKB1 (100067894): nuclear factor NF-kappa-B p105 subunit isoform X4 [K02580]
- RBCK1 (100067987): ranBP-type and C3HC4-type zinc finger-containing protein 1 isoform X1 [K10630; EC 2.3.2.31]
- TRAF2 (100068006): TNF receptor-associated factor 2 isoform X1 [K03173; EC 2.3.2.27]
- CARD9 (100068666): caspase recruitment domain-containing protein 9 isoform X1 [K12794]
- BIRC3 (100068894): baculoviral IAP repeat-containing protein 3 [K16060]
- TRIP6 (100069114): thyroid receptor-interacting protein 6 [K12792]
- MEFV (100069286): pyrin isoform X1 [K12803]
- CASP12 (100069290): caspase 12 [K04741; EC 3.4.22.-]
- CASP4 (100069303): caspase 4, apoptosis-related cysteine peptidase [K04394; EC 3.4.22.57, 3.4.22.64]
- 100069322: caspase-13-like [K04394; EC 3.4.22.57, 3.4.22.64]
- TXN2 (100069490): thioredoxin, mitochondrial [K03671]
- STAT1 (100069633): signal transducer and activator of transcription 1-alpha/beta [K11220]
- NOD1 (100069844): nucleotide-binding oligomerization domain-containing protein 1 isoform X1 [K08727]
- DNM1L (100070034): dynamin-1-like protein isoform X1 [K17065; EC 3.6.5.5]
- TAB1 (100070300): TGF-beta-activated kinase 1 and MAP3K7-binding protein 1 isoform X1 [K04403]
- CHUK (100070393): inhibitor of nuclear factor kappa-B kinase subunit alpha isoform X1 [K04467; EC 2.7.11.10]
- NLRC4 (100070605): NLR family CARD domain-containing protein 4 isoform X2 [K12805]
- NLRX1 (100071383): NLR family member X1 isoform X1 [K12653]
- 100071666: sharpin [K20894]
- NLRP1 (100072788): NACHT, LRR and PYD domains-containing protein 1 isoform X1 [K12798]
- DHX33 (100072797): putative ATP-dependent RNA helicase DHX33 isoform X1 [K17820; EC 5.6.2.6]
- MCU (100072824): calcium uniporter protein, mitochondrial [K20858]
- ATG12 (100073160): ubiquitin-like protein ATG12 isoform X1 [K08336]
- TNFAIP3 (100073197): tumor necrosis factor alpha-induced protein 3 isoform X1 [K11859; EC 3.4.19.12]
- NAIP (100073304): baculoviral IAP repeat-containing protein 1 isoform X1 [K12807]
- NLRP3 (100073322): NACHT, LRR and PYD domains-containing protein 3 [K12800]
- TYK2 (100146182): non-receptor tyrosine-protein kinase TYK2 [K11219; EC 2.7.10.2]
- MAP1LC3A (100146217): microtubule-associated proteins 1A/1B light chain 3A [K10435]
- 100146267: guanylate-binding protein 1/3/4/7 [K20899]
- NLRP6 (100146460): NACHT, LRR and PYD domains-containing protein 6 isoform X1 [K20863]
- LOC100147174 (100147174): interferon beta [K05415]
- CXCL2 (100233237): C-X-C motif chemokine 2 precursor [K05505]
- DEFA11 (100306983): Paneth cell-specific alpha-defensin 11 precursor [K05230]
- DEFA12 (100306984): Paneth cell-specific alpha-defensin 12 precursor [K05230]
- DEFA16 (100306988): Paneth cell-specific alpha-defensin 16 precursor [K05230]
- DEFA20 (100306992): Paneth cell-specific alpha-defensin 20 precursor [K05230]
- DEFA22 (100306994): Paneth cell-specific alpha-defensin 22 precursor [K05230]
- DEFA26 (100306998): Paneth cell-specific alpha-defensin 26 [K05230]
- DEFA1 (100307002): alpha-defensin 1 precursor [K05230]
- DEFA31L (100307018): Paneth cell-specific alpha-defensin 31L precursor [K05230]
- DEFA35L (100307022): Paneth cell-specific alpha-defensin 35L precursor [K05230]
- DEFA36L (100307023): Paneth cell-specific alpha-defensin 36L precursor [K05230]
- DEFA5L (100307027): Paneth cell-specific alpha-defensin 5L precursor [K05230]
- DEFA5 (100307028): defensin-5 precursor [K05230]
- 100629456: beta-defensin 103A [K23126]
- LOC100629885 (100629885): interferon alpha-2-like [K05414]
- LOC100629951 (100629951): interferon alpha-1 [K05414]
- MAP1LC3B (100630367): microtubule-associated proteins 1A/1B light chain 3B [K10435]
- 102147898: microtubule-associated proteins 1A/1B light chain 3 beta 2-like [K10435]
- PKN1 (102148973): serine/threonine-protein kinase N1 isoform X1 [K06071; EC 2.7.11.13]
- TRPM7 (102149157): transient receptor potential cation channel subfamily M member 7 isoform X1 [K04982; EC 2.7.11.1]
- 102150519: microtubule-associated proteins 1A/1B light chain 3 beta 2-like [K10435]
- 105761007: guanylate-binding protein 2 [K20897]
- MAPK13 (106782258): mitogen-activated protein kinase 13 [K04441; EC 2.7.11.24]
- MNDA (106783181): myeloid cell nuclear differentiation antigen [K20914]
- LOC111768185 (111768185): interleukin-1 beta-like [K04519]
- LOC111768487 (111768487): cathelicidin antimicrobial peptide [K13916]
- 111771935: toll-like receptor 4 [K10160]
- TXNIP (111773538): thioredoxin-interacting protein [K20910]
- GABARAP (111775730): gamma-aminobutyric acid receptor-associated protein [K08341]
- OAS3 (791225): 2'-5'-oligoadenylate synthase 3 [K14216; EC 2.7.7.84]
- OAS2 (791250): 2'-5'-oligoadenylate synthase 2 [K14216; EC 2.7.7.84]

[Compounds on the reference map, across all species]
ATP; Calcium cation; L-Homocysteine; Potassium cation; Nitric oxide; D-myo-Inositol 1,4,5-trisphosphate

Name of this pathway: NOD-like receptor signaling pathway - Equus caballus (horse)
KEGG pathway ecb04621
Class: Organismal Systems > Immune system

Specific families of pattern recognition receptors are responsible for detecting various pathogens and generating innate immune responses. The intracellular NOD-like receptor (NLR) family contains more than 20 members in mammals and plays a pivotal role in the recognition of intracellular ligands. NOD1 and NOD2, two prototypic NLRs, sense the cytosolic presence of the bacterial peptidoglycan fragments that escaped from endosomal compartments, driving the activation of NF-{kappa}B and MAPK, cytokine production and apoptosis. On the other hand, a different set of NLRs induces caspase-1 activation through the assembly of multiprotein complexes called inflammasomes. The activated of caspase-1 regulates maturation of the pro-inflammatory cytokines IL-1B, IL-18 and drives pyroptosis.

[Related pathways]
- MAPK signaling pathway; NF-kappa B signaling pathway; Autophagy - animal; Toll-like receptor signaling pathway

[References]
- Vandenabeele P and Bertrand MJ. The role of the IAP E3 ubiquitin ligases in regulating pattern-recognition receptor signalling. Nat Rev Immunol 12:833-44 (2012) doi:10.1038/nri3325
- Strober W et al. Signalling pathways and molecular interactions of NOD1 and NOD2. Nat Rev Immunol 6:9-20 (2006) doi:10.1038/nri1747
- Estornes Y and Bertrand MJ. IAPs, regulators of innate immunity and inflammation. Semin Cell Dev Biol 39:106-14 (2015) doi:10.1016/j.semcdb.2014.03.035
- Jakopin Z. Nucleotide-binding oligomerization domain (NOD) inhibitors: a rational approach toward inhibition of NOD signaling pathway. J Med Chem 57:6897-918 (2014) doi:10.1021/jm401841p
- Caruso R et al. NOD1 and NOD2: signaling, host defense, and inflammatory disease. Immunity 41:898-908 (2014) doi:10.1016/j.immuni.2014.12.010
- Murray PJ. Beyond peptidoglycan for Nod2. Nat Immunol 10:1053-4 (2009) doi:10.1038/ni1009-1053
- Lecat A et al. The protein Nod2: an innate receptor more complex than previously assumed. Biochem Pharmacol 80:2021-31 (2010) doi:10.1016/j.bcp.2010.07.016
- Man SM and Kanneganti TD. Converging roles of caspases in inflammasome activation, cell death and innate immunity. Nat Rev Immunol 16:7-21 (2016) doi:10.1038/nri.2015.7
- Broz P and Dixit VM. Inflammasomes: mechanism of assembly, regulation and signalling. Nat Rev Immunol 16:407-20 (2016) doi:10.1038/nri.2016.58
- Man SM and Kanneganti TD. Regulation of inflammasome activation. Immunol Rev 265:6-21 (2015) doi:10.1111/imr.12296
- Jo EK et al. Molecular mechanisms regulating NLRP3 inflammasome activation. Cell Mol Immunol 13:148-59 (2016) doi:10.1038/cmi.2015.95
- Broz P and Monack DM. Newly described pattern recognition receptors team up against intracellular pathogens. Nat Rev Immunol 13:551-65 (2013) doi:10.1038/nri3479
- Rathinam VA et al. Regulation of inflammasome signaling. Nat Immunol 13:333-42 (2012) doi:10.1038/ni.2237
- Sutterwala FS et al. Mechanism of NLRP3 inflammasome activation. Ann N Y Acad Sci 1319:82-95 (2014) doi:10.1111/nyas.12458
- Latz E et al. Activation and regulation of the inflammasomes. Nat Rev Immunol 13:397-411 (2013) doi:10.1038/nri3452
- Blander JM. A long-awaited merger of the pathways mediating host defence and programmed cell death. Nat Rev Immunol 14:601-18 (2014) doi:10.1038/nri3720
- von Moltke J et al. Recognition of bacteria by inflammasomes. Annu Rev Immunol 31:73-106 (2013) doi:10.1146/annurev-immunol-032712-095944
- Abais JM et al. Redox regulation of NLRP3 inflammasomes: ROS as trigger or effector? Antioxid Redox Signal 22:1111-29 (2015) doi:10.1089/ars.2014.5994
- Storek KM and Monack DM. Bacterial recognition pathways that lead to inflammasome activation. Immunol Rev 265:112-29 (2015) doi:10.1111/imr.12289
- Hu H and Sun SC. Ubiquitin signaling in immune responses. Cell Res 26:457-83 (2016) doi:10.1038/cr.2016.40
- Guo H et al. Inflammasomes: mechanism of action, role in disease, and therapeutics. Nat Med 21:677-87 (2015) doi:10.1038/nm.3893
- Man SM and Kanneganti TD. Gasdermin D: the long-awaited executioner of pyroptosis. Cell Res 25:1183-4 (2015) doi:10.1038/cr.2015.124
- Rathinam VA et al. TRIF licenses caspase-11-dependent NLRP3 inflammasome activation by gram-negative bacteria. Cell 150:606-19 (2012) doi:10.1016/j.cell.2012.07.007
- Kerur N et al. IFI16 acts as a nuclear pathogen sensor to induce the inflammasome in response to Kaposi Sarcoma-associated herpesvirus infection. Cell Host Microbe 9:363-75 (2011) doi:10.1016/j.chom.2011.04.008
- Heilig R and Broz P. Function and mechanism of the pyrin inflammasome. Eur J Immunol 48:230-238 (2018) doi:10.1002/eji.201746947
- Chakrabarti A et al. RNase L activates the NLRP3 inflammasome during viral infections. Cell Host Microbe 17:466-77 (2015) doi:10.1016/j.chom.2015.02.010
